D-gluconate degradation in Plenodomus lingam JN3

Class: Carbohydrate acid metabolism. Proteins placed by automatic annotation (unreviewed entries).

Member: gluconokinase (EC 2.7.1.12). Genes: LEMA_P050250.1 (E4ZLG0)
  D-gluconate + ATP = 6-phospho-D-gluconate + ADP + H(+) [RHEA:19433]
